Organism: Sulfitobacter alexandrii. Proteins placed by automatic annotation (unreviewed entries).

Member: phosphatidylglycerol--prolipoprotein diacylglyceryl transferase (EC 2.5.1.145). Genes: lgt (BOO69_04130, A0A1J0WEF6)
  L-cysteinyl-[prolipoprotein] + a 1,2-diacyl-sn-glycero-3-phospho-(1'-sn-glycerol) = an S-1,2-diacyl-sn-glyceryl-L-cysteinyl-[prolipoprotein] + sn-glycerol 1-phosphate + H(+) [RHEA:56712]

Pathway: lipoprotein biosynthesis (diacylglyceryl transfer) (protein modification) in Sulfitobacter alexandrii.
